N(7)-methylguanine-tRNA biosynthesis in Sistotremastrum suecicum HHB10207 ss-3

Class: tRNA modification. Proteins placed by automatic annotation (unreviewed entries).

Member: tRNA (guanine(46)-N(7))-methyltransferase (EC 2.1.1.33). Genes: TRM8 (SISSUDRAFT_1059622, A0A166G3P9)
  guanosine(46) in tRNA + S-adenosyl-L-methionine = N(7)-methylguanosine(46) in tRNA + S-adenosyl-L-homocysteine [RHEA:42708]
Other members. Genes: SISSUDRAFT_823919 (A0A166CRH5)
